Organism: Trifolium pratense
Source: MapMan bin assignment (PLAZA 5.0)

Subgroup 1 (1):
TPR.G19389

Subgroup 2 (1):
TPR.G9945

Subgroup 3 (1):
TPR.G4839

Subgroup 4 (1):
TPR.G1045

Granule-bound (amylose) (2):
TPR.G19833, TPR.G21618

Amylose regulatory scaffold protein (1):
TPR.G14059

MapMan bin: Carbohydrate metabolism > starch metabolism > biosynthesis > starch synthase activities
Identifier: 3.2.2.4
Parent bin: Carbohydrate metabolism > starch metabolism > biosynthesis
Child terms with annotated genes: Carbohydrate metabolism > starch metabolism > biosynthesis > starch synthase activities > starch synthase (SSI) (1); Carbohydrate metabolism > starch metabolism > biosynthesis > starch synthase activities > starch synthase (SSIII) (1); Carbohydrate metabolism > starch metabolism > biosynthesis > starch synthase activities > starch synthase (SSIV) (1); Carbohydrate metabolism > starch metabolism > biosynthesis > starch synthase activities > starch synthase (SS5) (1); Carbohydrate metabolism > starch metabolism > biosynthesis > starch synthase activities > granule-bound starch (amylose) synthase (2); Carbohydrate metabolism > starch metabolism > biosynthesis > starch synthase activities > amylose biosynthesis regulatory scaffold protein (1)
